Protein neddylation in Paracoccidioides lutzii

Class: Protein modification. Proteins placed by automatic annotation (unreviewed entries).

Other members. Genes: PAAG_05145 (C1H302), PAAG_05733 (C1H4P0)
